L-tryptophan biosynthesis in Nitrosomonas mobilis

Class: Amino-acid biosynthesis. Proteins placed by automatic annotation (unreviewed entries).

Sub-pathway: L-tryptophan from chorismate
Step 1 of 5: anthranilate synthase (EC 4.1.3.27). Genes: trpE (NSMM_400037, A0A1G5SGN9)
  chorismate + L-glutamine = anthranilate + pyruvate + L-glutamate + H(+) [RHEA:21732]
Step 2 of 5: anthranilate phosphoribosyltransferase (EC 2.4.2.18). Genes: trpD (NSMM_400075, A0A1G5SF47)
  N-(5-phospho-beta-D-ribosyl)anthranilate + diphosphate = 5-phospho-alpha-D-ribose 1-diphosphate + anthranilate [RHEA:11768]
Step 3 of 5: phosphoribosylanthranilate isomerase (EC 5.3.1.24). Genes: trpF (NSMM_340032, A0A1G5SD16)
  N-(5-phospho-beta-D-ribosyl)anthranilate = 1-(2-carboxyphenylamino)-1-deoxy-D-ribulose 5-phosphate [RHEA:21540]
Step 4 of 5: indole-3-glycerol-phosphate synthase (EC 4.1.1.48). Genes: trpC (NSMM_400074, A0A1G5SEG8)
  1-(2-carboxyphenylamino)-1-deoxy-D-ribulose 5-phosphate + H(+) = (1S,2R)-1-C-(indol-3-yl)glycerol 3-phosphate + CO2 + H2O [RHEA:23476]
Step 5 of 5: tryptophan synthase (EC 4.2.1.20). Genes: trpA (NSMM_340030, A0A1G5SD13), trpB (NSMM_340031, A0A1G5SD30)
  (1S,2R)-1-C-(indol-3-yl)glycerol 3-phosphate + L-serine = D-glyceraldehyde 3-phosphate + L-tryptophan + H2O [RHEA:10532]
